L-arginine degradation via AST pathway in Rhizorhabdus histidinilytica

Class: Amino-acid degradation. Proteins placed by automatic annotation (unreviewed entries).

Sub-pathway: L-glutamate and succinate from L-arginine
Step 2 of 5: N-succinylarginine dihydrolase (EC 3.5.3.23). Genes: astB (SAMN06295920_108117, A0A1T5F3W0)
  N(2)-succinyl-L-arginine + 2 H2O + 2 H(+) = N(2)-succinyl-L-ornithine + 2 NH4(+) + CO2 [RHEA:19533]
